L-isoleucine biosynthesis in Pajaroellobacter abortibovis

Class: Amino-acid biosynthesis. Proteins placed by automatic annotation (unreviewed entries).

Sub-pathway: L-isoleucine from 2-oxobutanoate
Step 4 of 4: branched-chain-amino-acid transaminase (EC 2.6.1.42). Genes: ilvE (BCY86_07285, A0A1L6MY52)
  L-valine + 2-oxoglutarate = 3-methyl-2-oxobutanoate + L-glutamate [RHEA:24813]
  L-leucine + 2-oxoglutarate = 4-methyl-2-oxopentanoate + L-glutamate [RHEA:18321]
  L-isoleucine + 2-oxoglutarate = (S)-3-methyl-2-oxopentanoate + L-glutamate [RHEA:24801]
